Pathway: IgSF CAM signaling - Podarcis raffonei (Aeolian wall lizard)
KEGG pathway praf04517
Organism: Podarcis raffonei (Aeolian wall lizard) (Eukaryotes > Animals > Reptiles > Squamata)
Derived from the reference map by orthology, which does not show that the pathway is active here.

Interactions and regulation (reference wiring, genes placed by orthology)
  NRCAM binds NRCAM.
  NRCAM activates the complex of NRP2 + PLXNA3 group (PLXNA3, PLXNA1, PLXNA2, PLXNA4), ANK2/ANK3, EZR and KCNQ2/KCNQ3.
  ANK2/ANK3 binds SPTBN5 group (SPTBN5, SPTBN1, SPTBN4, SPTAN1, SPTBN2).
  EZR binds ACTB group (ACTB, ACTG1, 128420837 [ACTB_G1], 128420867 [ACTB_G1]).
  F11R binds F11R.
  F11R activates AFDN, RAPGEF6/RAPGEF2, the complex of PARD3 + PARD6B/PARD6G/PARD6A + PRKCI and TJP1/TJP2.
  RAPGEF6/RAPGEF2 activates RAP1A/RAP1B/128403464 [RAP1A].
  AFDN activates RAP1A/RAP1B/128403464 [RAP1A].
  NFASC binds NRCAM.
  CNTN1/CNTN2 binds NRCAM.
  GLDN binds NRCAM.
  NTN5/NTN3/NTN1 binds DCC.
  DCC activates PTK2, PAK1 and PLCG1/PLCG2/128416997 [PLCG1].
  PTK2 activates FYN/FGR/SRC.
  FYN/FGR/SRC activates RHOA/128405296 [RHOA].
  PLCG1/PLCG2/128416997 [PLCG1] activates D-myo-Inositol 1,4,5-trisphosphate.
  PAK1 activates CDC42 and RAC1.
  NTN5/NTN3/NTN1 binds the complex of UNC5D group (UNC5D, UNC5A, UNC5B, UNC5C) + DCC.
  The complex of UNC5D group + DCC activates PTPN11/128419747 [PTPN11].
  SRC activates the complex of UNC5D group + DCC by phosphorylation.
  PTK2 activates the complex of UNC5D group + DCC by phosphorylation.
  ITGA5/ITGB3 binds F11R.
  ITGAL/ITGB2 binds F11R.
  JAM2/JAM3 binds JAM2.
  JAM2 activates the complex of PARD3 + PARD6B/PARD6G/PARD6A + PRKCI and TJP1/TJP2.
  ITGA4/ITGB1 binds JAM2.
  JAM2/JAM3 binds JAM3.
  JAM3 activates the complex of PARD3 + PARD6B/PARD6G/PARD6A + PRKCI and TJP1/TJP2.
  CXADR binds JAM3.
  ITGB2 binds JAM3.
  L1CAM binds L1CAM.
  L1CAM activates KDR, FGFR1, the complex of NRP1 + PLXNA3 group, ANK2/ANK3, EZR and MAP2.
  MAP2 binds TUBA1A group (TUBA1A, TUBAL3, TUBB4A, TUBB4B, TUBB, TUBB1, TUBB6, TUBB3, 128407183 [TUBA], 128407184 [TUBA], 128407185 [TUBA], 128414541 [TUBA], 128416265 [TUBA], 128419920 [TUBA], 128419931 [TUBA], 128421900 [TUBA], 128421901 [TUBA], 128417822 [TUBB], 128417823 [TUBB], 128417824 [TUBB]).
  CNTN1/CNTN2 binds L1CAM.
  GLDN binds NFASC.
  NFASC activates ANK2/ANK3, EZR and SCN8A.
  SLIT1/SLIT2 binds ROBO1/ROBO2.
  ROBO1/ROBO2 activates SRGAP3/SRGAP2/SRGAP1 and ABL1.
  ROBO1/ROBO2 inhibits AKT1/AKT3/AKT2.
  ABL1 inhibits CTNNB1 by phosphorylation.
  CTNNB1 binds CDH2.
  SRGAP3/SRGAP2/SRGAP1 inhibits CDC42 and RHOA/128405296 [RHOA].
  AKT1/AKT3/AKT2 inhibits GSK3B by phosphorylation.
  GSK3B inhibits CTNNB1 by phosphorylation.
  ROBO3 activates ROBO1/ROBO2.
  ITGA5/ITGB3 binds JAM3.
  IGSF5 binds IGSF5.
  IGSF5 activates MAGI1.
  JAM3 binds CXADR.
  CXADR activates TJP1, MPDZ, MAGI1 and RAPGEF6.
  MAGI1 activates RAP1A/RAP1B/128403464 [RAP1A].
  RAPGEF6 activates RAP1A/RAP1B/128403464 [RAP1A].
  CXADR binds CXADR.
  NRCAM binds NFASC.
  The complex of CNTNAP1 + CNTN1 binds NFASC.
  SLIT2 binds ROBO2.
  ROBO2 activates SRGAP3/SRGAP2/SRGAP1.
  SRGAP3/SRGAP2/SRGAP1 inhibits the complex of MYH11 group (MYH11, MYH10, MYH9, 128401025 [MYH9s]) + MYL9 group (MYL9, MYL6, 128417587 [MYL12], 128405004 [MYL6], 128422312 [MYL6]).
  The complex of WASL + PAK4 group (PAK4, PAK6, PAK1, PAK2, PAK3, PAK5) activates ACTB group.
  ESAM binds ESAM.
  ESAM activates MAGI1.
  CLMP binds CLMP.
  CLMP activates TJP1.
  CNTN1 binds CNTN1.
  CNTN1 activates EPB41L2/EPB41L1/EPB41L3 and FYN/FGR.
  EPB41L2/EPB41L1/EPB41L3 binds SPTAN1/SPTBN2.
  NFASC binds CNTN1.
  L1CAM binds CNTN1.
  NRCAM binds CNTN1.
  PTPRZ1 binds CNTN1.
  CNTN2 binds CNTN2.
  CNTN2 activates EPB41L2/EPB41L1/EPB41L3, KCNA2 group (KCNA2, KCNA4, 128413589 [KCNA1], 128413588 [KCNA6]) and LYN.
  CNTNAP1 activates CNTN1.
  SLIT2 binds the complex of ROBO1 + ROBO4.
  The complex of ROBO1 + ROBO4 activates UNC5D group, CDC42, PXN and GIT1.
  UNC5D group inhibits KDR.
  GIT1 inhibits ARF6/128420275 [ARF6].
  ARF6/128420275 [ARF6] activates RAC1.
  PXN inhibits ARF6/128420275 [ARF6].
  CDC42 activates BAIAP2/128399910 [BAIAP2].
  BAIAP2/128399910 [BAIAP2] indirectly activates ACTB group.
  PTPRD/PTPRF/PTPRS binds PTPRD/PTPRF/PTPRS.
  PTPRD/PTPRF/PTPRS activates PPFIA3 group (PPFIA3, PPFIA1, PPFIA4, PPFIA2), the complex of CASKIN1/CASKIN2 + CASK and TRIO.
  PPFIA3 group activates ERC1, RIMS1, GIT1 and GRIP2/GRIP1.
  TRIO activates RHOA/128405296 [RHOA] and RAC1.
  LRFN5/128418204 [LRFN5] binds PTPRD/PTPRF/PTPRS.
  LRRC4B binds PTPRD/PTPRF/PTPRS.
  LRRC4C binds PTPRF.
  NCAM1/NCAM2 binds CNTN2.
  L1CAM binds CNTN2.
  NRCAM binds CNTN2.
  APP binds CNTN2.
  PTPRZ1 binds CNTN2.
  CNTNAP2 activates CNTN2.
  NPHS1 binds NPHS1 and KIRREL3/KIRREL1/KIRREL2.
  KIRREL3/KIRREL1/KIRREL2 activates CD2AP, TJP1, the complex of PARD3 + PARD6B/PARD6G/PARD6A + PRKCI and CASK.
  TJP1 indirectly activates MAGI1/MAGI2.
  MAGI1/MAGI2 activates ACTB group.
  CD2AP indirectly activates NPHS2/128415090 [NPHS2].
  NPHS2/128415090 [NPHS2] activates TRPC6 and ACTB group.
  NPHS1 activates CD2AP, TJP1 and the complex of PARD3 + PARD6B/PARD6G/PARD6A + PRKCI.
  KIRREL3/KIRREL1/KIRREL2 binds NPHS1 and KIRREL3/KIRREL1/KIRREL2.
  WASL indirectly activates ARPC5L group (ARPC5L, ARPC5, ARPC3, ARPC1A, ARPC1B, ACTR3, ACTR3B, ACTR2, ARPC2, 128404912 [ARPC1A_B], 128404293 [ACTR2]).
  ARPC5L group activates ACTB group.
  NTRK3 binds PTPRS.
  PTPRS activates CTNNB1 by dephosphorylation.
  CTNNB1 binds CDH1.
  SLITRK1 group (SLITRK1, SLITRK5, SLITRK6, SLITRK2) binds PTPRS.
  IL1RAPL2/IL1RAPL1 binds PTPRD.
  PTPRD activates MTSS1/MTSS2.
  IL1RAP binds PTPRD.
  NLGN2 group (NLGN2, NLGN3, NLGN4X, NLGN1) binds PTPRD.
  MPZ binds MPZ.
  MPZ activates 128417313 [PMP2], PMP22 and MBP.
  RHOA/RAC1/128405296 [RHOA] indirectly activates PTK2, BCAR1, PXN and MYLK2 group (MYLK2, MYLK4, MYLK3, MYLK).
  RHOA/RAC1/128405296 [RHOA] activates MSN/RDX/EZR and ACTN1/ACTN4.
  ACTN1/ACTN4 binds ACTB group.
  MSN/RDX/EZR binds ACTB group.
  PRKCA/PRKCB/PRKCG indirectly activates MAPK14 group (MAPK14, MAPK13, 128422645 [P38], 128422646 [P38]), MAPK9/MAPK8/MAPK10 and MAPK3/MAPK1.
  SLITRK1/SLITRK3/SLITRK2 binds PTPRD.
  NECTIN3/NECTIN1/NECTIN4 binds NECTIN1.
  NECTIN1 activates AFDN.
  AFDN activates LMO7, SSX2IP/128405186 [SSX2IP], ACTN1/ACTN4, SORBS1, VCL and CDC42.
  SSX2IP/128405186 [SSX2IP] activates ACTB group.
  LMO7 activates ACTB group.
  ACTN1/ACTN4 activates ACTB group.
  CDC42 indirectly activates IQGAP1.
  RAP1A/RAP1B/128403464 [RAP1A] indirectly activates IQGAP1.
  SORBS1 activates ACTB group.
  VCL activates ACTB group.
  CD96 binds NECTIN1.
  NECTIN3/NECTIN2 binds NECTIN2.
  NECTIN2 activates AFDN.
  GD1b/D-Galactosyl-N-acetyl-D-galactosaminyl-(N-acetylneuraminyl)-D-galactosyl-D-glucosylceramide/N-Acetylneuraminyl-D-galactosyl-N-acetyl-D-galactosaminyl-(N-acetylneuraminyl)-D-galactosyl-D-glucosylceramide binds MAG.
  MAG activates TUBA1A group and DYNLL2/DYNLL1.
  FYN/FGR/LCK activates PRKCQ and INPP5D by phosphorylation.
  INPP5D indirectly activates DOK1/DOK2.
  DOK1/DOK2 indirectly activates RASA1.
  CD226 binds NECTIN2.
  NECTIN3 group (NECTIN3, NECTIN1, NECTIN2, NECTIN4) binds NECTIN3.
  NECTIN3 activates AFDN.
  NECTIN1/NECTIN4 binds NECTIN4.
  NECTIN4 activates AFDN.
  CADM4 group (CADM4, CADM1, CADM2, CADM3, NECTIN1) binds CADM3.
  CADM3 activates CASK, MPP3/PALS2 and EPB41L2/EPB41L1/EPB41L3.
  MPP3/PALS2 indirectly activates ACTB group.
  CASK indirectly activates ACTB group.
  EPB41L2/EPB41L1/EPB41L3 indirectly activates ACTB group.
  CADM1 group (CADM1, CADM2, NECTIN3, CADM3) binds CADM1.
  CADM1 activates CASK, MPP3/PALS2 and EPB41L2/EPB41L1/EPB41L3.
  128403891 [CD84] group (128403891 [CD84], 128403916 [CD84], 128404082 [CD84], 128404282 [CD84]) binds 128403891 [CD84] group.
  128403891 [CD84] group activates 128412838 [SH2D1B], PTPN6/PTPN11/128419747 [PTPN11], INPP5D and CSK.
  128412838 [SH2D1B] activates FYN/FGR.
  FYN/FGR activates PLCG1/PLCG2/128416997 [PLCG1] by phosphorylation.
  PLCG1/PLCG2/128416997 [PLCG1] indirectly activates Calcium cation.
  PLCG1/PLCG2/128416997 [PLCG1] indirectly activates MAPK3/MAPK1.
  CRTAM binds CADM1.
  NECTIN2 binds CD226.
  CD226 activates the complex of ITGAL/ITGB2 + FYN/FGR and GRB2/128410162 [GRB2].
  GRB2/128410162 [GRB2] activates LCP2.
  GRB2/128410162 [GRB2] indirectly activates PIK3R2 group (PIK3R2, PIK3R3, PIK3R1, PIK3CB, PIK3CA, PIK3CD, 128400189 [PIK3CA_B_D]).
  PIK3R2 group indirectly activates AKT1/AKT3/AKT2.
  AKT1/AKT3/AKT2 inhibits FOXO1 by phosphorylation.
  LCP2 indirectly activates VAV1/VAV2/VAV3.
  VAV1/VAV2/VAV3 indirectly activates PLCG1/PLCG2/128416997 [PLCG1].
  GRB2/128410162 [GRB2] activates INPP5D.
  INPP5D indirectly inhibits MAP2K1/MAP2K2, PIK3R2 group and TRAF6.
  CD80 binds CD28.
  CD28 activates PIK3R2 group and GRB2/128410162 [GRB2].
  PIK3R2 group indirectly activates PDPK1.
  PDPK1 indirectly activates AKT1/AKT3/AKT2.
  NECTIN1 binds CD96.
  CD96 activates GRB2/128410162 [GRB2].

Genes
  MYLK2 (128416658): myosin light chain kinase 2, skeletal/cardiac muscle isoform X1 [K00907; EC 2.7.11.18]
  MYLK4 (128417842): myosin light chain kinase family member 4 [K00907; EC 2.7.11.18]
  MYLK3 (128419492): myosin light chain kinase 3 isoform X1 [K00907; EC 2.7.11.18]
  MYLK (128421361): myosin light chain kinase, smooth muscle isoform X1 [K00907; EC 2.7.11.18]
  128400189: phosphatidylinositol-4,5-bisphosphate 3-kinase catalytic subunit alpha/beta/delta [K00922; EC 2.7.1.153]
  PIK3CB (128414550): phosphatidylinositol-4,5-bisphosphate 3-kinase catalytic subunit alpha/beta/delta [K00922; EC 2.7.1.153]
  PIK3CA (128414788): phosphatidylinositol-4,5-bisphosphate 3-kinase catalytic subunit alpha/beta/delta [K00922; EC 2.7.1.153]
  PIK3CD (128419776): phosphatidylinositol-4,5-bisphosphate 3-kinase catalytic subunit alpha/beta/delta [K00922; EC 2.7.1.153]
  PLCG1 (128416370): phosphatidylinositol phospholipase C, gamma-1 [K01116; EC 3.1.4.11]
  128416997: phosphatidylinositol phospholipase C, gamma-1 [K01116; EC 3.1.4.11]
  CTNNB1 (128398522): catenin beta 1 [K02105]
  PIK3R2 (128405629): phosphoinositide-3-kinase regulatory subunit alpha/beta/delta [K02649]
  PIK3R3 (128415836): phosphoinositide-3-kinase regulatory subunit alpha/beta/delta [K02649]
  PIK3R1 (128423036): phosphoinositide-3-kinase regulatory subunit alpha/beta/delta [K02649]
  PRKCA (128407243): protein kinase C alpha type isoform X1 [K02677; EC 2.7.11.13]
  GSK3B (128404689): glycogen synthase kinase-3 beta isoform X1 [K03083; EC 2.7.11.26]
  INPP5D (128414417): phosphatidylinositol-3,4,5-trisphosphate 5-phosphatase 1 [K03084; EC 3.1.3.86]
  TRAF6 (128416982): TNF receptor-associated factor 6 [K03175; EC 2.3.2.27]
  FGA (128420958): fibrinogen alpha chain [K03903]
  FGB (128420960): fibrinogen beta chain [K03904]
  FGG (128420954): fibrinogen gamma chain isoform X1 [K03905]
  PARD3 (128398263): partitioning defective protein 3 [K04237]
  RASA1 (128423767): Ras GTPase-activating protein 1 [K04352]
  128403464: Ras-related protein Rap-1A [K04353]
  RAP1A (128416171): Ras-related protein Rap-1A [K04353]
  FGFR1 (128403030): fibroblast growth factor receptor 1 isoform X1 [K04362; EC 2.7.10.1]
  GRB2 (128407482): growth factor receptor-bound protein 2 [K04364]
  128410162: growth factor receptor-bound protein 2 [K04364]
  MAP2K1 (128401265): dual specificity mitogen-activated protein kinase kinase 1 [K04368; EC 2.7.12.2]
  MAP2K2 (128405737): dual specificity mitogen-activated protein kinase kinase 2 [K04369; EC 2.7.12.2]
  MAPK3 (128400888): mitogen-activated protein kinase 3 [K04371; EC 2.7.11.24]
  MAPK1 (128404029): mitogen-activated protein kinase 1 [K04371; EC 2.7.11.24]
  RAC1 (128401303): ras-related C3 botulinum toxin substrate 1 isoform X1 [K04392]
  CDC42 (128419651): cell division control protein 42 homolog isoform X1 [K04393]
  PAK1 (128412483): serine\/threonine-protein kinase PAK 1 isoform X1 [K04409; EC 2.7.11.1]
  PAK2 (128414497): serine\/threonine-protein kinase PAK 2 [K04410; EC 2.7.11.1]
  MAPK9 (128407924): mitogen-activated protein kinase 9 isoform X1 [K04440; EC 2.7.11.24]
  MAPK8 (128413656): mitogen-activated protein kinase 8 isoform X1 [K04440; EC 2.7.11.24]
  MAPK10 (128421408): mitogen-activated protein kinase 10 isoform X1 [K04440; EC 2.7.11.24]
  MAPK14 (128415984): mitogen-activated protein kinase 14 isoform X1 [K04441; EC 2.7.11.24]
  MAPK13 (128415988): mitogen-activated protein kinase 13 [K04441; EC 2.7.11.24]
  128422645: mitogen-activated protein kinase 11-like [K04441; EC 2.7.11.24]
  128422646: mitogen-activated protein kinase 12-like isoform X1 [K04441; EC 2.7.11.24]
  AKT1 (128398426): RAC-alpha serine\/threonine-protein kinase [K04456; EC 2.7.11.1]
  AKT3 (128410884): RAC-gamma serine\/threonine-protein kinase isoform X1 [K04456; EC 2.7.11.1]
  AKT2 (128418228): RAC-beta serine\/threonine-protein kinase [K04456; EC 2.7.11.1]
  128405296: transforming protein RhoA-like isoform X1 [K04513]
  RHOA (128408127): transforming protein RhoA [K04513]
  APP (128412942): amyloid-beta precursor protein isoform X1 [K04520]
  IL1RAP (128414909): interleukin 1 receptor accessory protein [K04723]
  SCN8A (128407131): voltage-gated sodium channel type VIII alpha [K04840]
  128413589: potassium voltage-gated channel Shaker-related subfamily A member 1 [K04874]
  KCNA2 (128415925): potassium voltage-gated channel Shaker-related subfamily A member 2 [K04875]
  KCNA4 (128414450): potassium voltage-gated channel Shaker-related subfamily A member 4 [K04877]
  128413588: potassium voltage-gated channel Shaker-related subfamily A member 6 [K04879]
  KCNQ2 (128416576): potassium voltage-gated channel KQT-like subfamily member 2 [K04927]
  KCNQ3 (128417065): potassium voltage-gated channel KQT-like subfamily member 3 [K04928]
  TRPC6 (128412578): transient receptor potential cation channel subfamily C member 6 [K04969]
  KDR (128420651): vascular endothelial growth factor receptor 2 [K05098; EC 2.7.10.1]
  NTRK3 (128401335): NT-3 growth factor receptor isoform X1 [K05101; EC 2.7.10.1]
  IL1RAPL2 (128406389): interleukin 1 receptor accessory protein-like [K05170]
  IL1RAPL1 (128413116): interleukin 1 receptor accessory protein-like [K05170]
  CD80 (128412896): T-lymphocyte activation antigen CD80 [K05412]
  128399910: BAI1-associated protein 2 [K05627]
  BAIAP2 (128407311): BAI1-associated protein 2 [K05627]
  MAGI2 (128422415): atrophin-1 interacting protein 1 [K05629]
  MAGI1 (128408488): atrophin-1 interacting protein 3 (BAI1-associated protein 1) [K05631]
  CDH1 (128419331): cadherin-1 [K05689]
  ACTB (128402125): actin, cytoplasmic 1 [K05692]
  ACTG1 (128407298): actin, cytoplasmic 2 [K05692]
  128420837: actin, cytoplasmic 3-like [K05692]
  128420867: actin, clone 302-like [K05692]
  PTPRF (128415901): receptor-type tyrosine-protein phosphatase F [K05695; EC 3.1.3.48]
  PTPN6 (128404593): tyrosine-protein phosphatase non-receptor type 6 [K05697; EC 3.1.3.48]
  ACTN1 (128412231): alpha-actinin-1 isoform X1 [K05699]
  ACTN4 (128420246): alpha-actinin-4 isoform X1 [K05699]
  VCL (128413703): vinculin isoform X1 [K05700]
  TJP1 (128401905): tight junction protein 1 [K05701]
  AFDN (128410755): afadin [K05702]
  FYN (128410447): tyrosine-protein kinase Fyn isoform X1 [K05703; EC 2.7.10.2]
  FGR (128418677): tyrosine-protein kinase Fgr isoform X1 [K05703; EC 2.7.10.2]
  SRC (128416377): proto-oncogene tyrosine-protein kinase Src isoform X1 [K05704; EC 2.7.10.2]
  ITGAL (128400852): integrin alpha-L isoform X1 [K05718]
  ITGB1 (128398449): integrin beta-1 isoform X1 [K05719]
  PTK2 (128417033): focal adhesion kinase 1 isoform X1 [K05725; EC 2.7.10.2]
  BCAR1 (128419019): breast cancer anti-estrogen resistance 1 [K05726]
  CSK (128420879): tyrosine-protein kinase CSK isoform X1 [K05728; EC 2.7.10.4]
  VAV1 (128404853): guanine nucleotide exchange factor VAV [K05730]
  VAV2 (128406661): guanine nucleotide exchange factor VAV [K05730]
  VAV3 (128415404): guanine nucleotide exchange factor VAV [K05730]
  PAK3 (128406432): serine\/threonine-protein kinase PAK 3 isoform X1 [K05733; EC 2.7.11.1]
  PAK4 (128418203): serine\/threonine-protein kinase PAK 4 isoform X1 [K05734; EC 2.7.11.1]
  PAK6 (128410698): serine\/threonine-protein kinase PAK 6 isoform X1 [K05735; EC 2.7.11.1]
  PAK5 (128410019): serine\/threonine-protein kinase PAK 5 isoform X1 [K05736; EC 2.7.11.1]
  GIT1 (128402480): G protein-coupled receptor kinase interactor 1 [K05737]
  ARPC5L (128406737): actin related protein 2/3 complex, subunit 5 [K05754]
  ARPC5 (128415190): actin related protein 2/3 complex, subunit 5 [K05754]
  ARPC3 (128403448): actin related protein 2/3 complex, subunit 3 [K05756]
  ARPC1A (128401506): actin related protein 2/3 complex, subunit 1A/1B [K05757]
  ARPC1B (128402116): actin related protein 2/3 complex, subunit 1A/1B [K05757]
  128404912: actin related protein 2/3 complex, subunit 1A/1B [K05757]
  ARPC2 (128420658): actin related protein 2/3 complex, subunit 2 [K05758]
  PXN (128404216): paxillin [K05760]
  RDX (128412629): radixin isoform X1 [K05762]
  MSN (128406673): moesin [K05763]
  LYN (128417445): tyrosine-protein kinase Lyn isoform X1 [K05854; EC 2.7.10.2]
  LCK (128418873): tyrosine-protein kinase Lck [K05856; EC 2.7.10.2]
  PLCG2 (128419153): phosphatidylinositol phospholipase C, gamma-2 [K05859; EC 3.1.4.11]
  PRKCI (128414763): protein kinase C iota type isoform X1 [K06069; EC 2.7.11.13]
  NECTIN1 (128403103): nectin-1 isoform X1 [K06081]
  LMO7 (128411971): F-box protein 20 [K06084]
  128405186: synovial sarcoma, X breakpoint 2 interacting protein [K06085]
  SSX2IP (128415563): synovial sarcoma, X breakpoint 2 interacting protein [K06085]
  SORBS1 (128413634): sorbin and SH3 domain containing protein 1 [K06086]
  F11R (128403414): junctional adhesion molecule A isoform X1 [K06089]
  PARD6B (128416460): partitioning defective protein 6 [K06093]
  PARD6G (128417693): partitioning defective protein 6 [K06093]
  PARD6A (128419277): partitioning defective protein 6 [K06093]
  MPDZ (128405454): multiple PDZ domain protein [K06095]
  TJP2 (128423539): tight junction protein 2 [K06098]
  CASK (128413081): peripheral plasma membrane protein CASK isoform X1 [K06103; EC 2.7.11.1]
  SPTAN1 (128406236): spectrin alpha, non-erythrocytic (fodrin) [K06114]
  SPTBN5 (128411241): spectrin beta, non-erythrocytic 1/4/5 [K06115]
  SPTBN1 (128411358): spectrin beta, non-erythrocytic 1/4/5 [K06115]
  SPTBN4 (128418165): spectrin beta, non-erythrocytic 1/4/5 [K06115]
  PDPK1 (128401414): 3-phosphoinositide-dependent protein kinase 1 isoform X1 [K06276; EC 2.7.11.1]
  ITGB2 (128400772): integrin beta-2 [K06464]
  CD28 (128402227): T-cell-specific surface glycoprotein CD28 [K06470]
  ITGA4 (128423940): integrin alpha-4 [K06483]
  ITGA5 (128404480): integrin alpha-5 isoform X1 [K06484]
  NCAM1 (128402983): neural cell adhesion molecule 1 isoform X1 [K06491]
  NCAM2 (128412935): neural cell adhesion molecule 2 isoform X1 [K06491]
  ITGB3 (128400946): integrin beta-3 [K06493]
  128403891: SLAM family member 5-like [K06511]
  128403916: T-lymphocyte surface antigen Ly-9-like isoform X1 [K06511]
  128404082: uncharacterized protein LOC128404082 [K06511]
  128404282: SLAM family member 5-like [K06511]
  CD96 (128412849): LOW QUALITY PROTEIN: T-cell surface protein tactile [K06517]
  NECTIN2 (128418306): nectin-2 isoform X1 [K06531]
  L1CAM (128404637): neural cell adhesion molecule L1 isoform X1 [K06550]
  128404003: hepatic lectin-like [K06563]
  128404013: hepatic lectin-like [K06563]
  128404067: hepatic lectin-like [K06563]
  128421655: C-type lectin domain family 4 member A-like [K06563]
  CD226 (128417655): LOW QUALITY PROTEIN: CD226 antigen [K06567]
  NECTIN3 (128412845): nectin-3 isoform X1 [K06592]
  NECTIN4 (128403763): nectin-4 [K06593]
  ABL1 (128406571): tyrosine-protein kinase ABL1 isoform X1 [K06619; EC 2.7.10.2]
  NRP1 (128398497): neuropilin-1 isoform X1 [K06724]
  JAM2 (128412939): junctional adhesion molecule B isoform X1 [K06735]
  CDH2 (128417532): cadherin-2 [K06736]
  ROBO1 (128412910): roundabout homolog 1 isoform X1 [K06753]
  ROBO2 (128412914): roundabout homolog 2 isoform X1 [K06754]
  ROBO3 (128402973): roundabout homolog 3 isoform X1 [K06755]
  NRCAM (128422786): neuronal cell adhesion molecule [K06756]
  NFASC (128416100): neurofascin [K06757]
  CNTN1 (128421896): contactin-1 [K06759]
  CNTN2 (128416103): contactin-2 isoform X1 [K06760]
  DCC (128423538): deleted in colorectal carcinoma [K06765]
  MPZ (128404393): LOW QUALITY PROTEIN: myelin protein P0 [K06770]
  MAG (128418530): myelin-associated glycoprotein isoform X1 [K06771]
  PTPRD (128405207): receptor-type tyrosine-protein phosphatase delta [K06777; EC 3.1.3.48]
  PTPRS (128405717): receptor-type tyrosine-protein phosphatase S [K06778; EC 3.1.3.48]
  CADM3 (128404333): cell adhesion molecule 3 isoform X1 [K06780]
  CADM1 (128402749): cell adhesion molecule 1 isoform X1 [K06781]
  CADM2 (128412908): cell adhesion molecule 2 isoform X1 [K06782]
  CADM4 (128418360): cell adhesion molecule 4 [K06783]
  ROBO4 (128402974): roundabout homolog 4 isoform X1 [K06784]
  JAM3 (128402924): junctional adhesion molecule 3 [K06785]
  IGSF5 (128413031): junctional adhesion molecule 4 [K06786]
  ESAM (128402580): endothelial cell adhesion molecule [K06787]
  CXADR (128412931): coxsackievirus and adenovirus receptor isoform X1 [K06788]
  CLMP (128402935): adipocyte-specific adhesion molecule [K06789]
  NRP2 (128402143): neuropilin 2 [K06819]
  PLXNA3 (128405393): plexin A [K06820]
  PLXNA1 (128408377): plexin A [K06820]
  PLXNA2 (128416155): plexin A [K06820]
  PLXNA4 (128422743): plexin A [K06820]
  SLIT1 (128414336): slit 1 [K06838]
  SLIT2 (128421198): slit 2 [K06839]
  NTN5 (128399421): netrin 1 [K06843]
  NTN3 (128401492): netrin 1 [K06843]
  NTN1 (128407615): netrin 1 [K06843]
  FOXO1 (128409964): forkhead box protein O1 [K07201]
  128419747: tyrosine-protein phosphatase non-receptor type 11 [K07293; EC 3.1.3.48]
  PTPN11 (128419923): tyrosine-protein phosphatase non-receptor type 11 [K07293; EC 3.1.3.48]
  LCP2 (128407759): lymphocyte cytosolic protein 2 [K07361]
  TUBA1A (128407182): tubulin alpha-1A chain isoform X1 [K07374]
  128407183: tubulin alpha-1B chain [K07374]
  128407184: tubulin alpha-1C chain-like [K07374]
  128407185: tubulin alpha-1C chain [K07374]
  128414541: tubulin alpha-3 chain [K07374]
  128416265: tubulin alpha-8 chain [K07374]
  128419920: tubulin alpha-1D chain isoform X1 [K07374]
  128419931: tubulin alpha-4A chain [K07374]
  128421900: tubulin alpha-8 chain [K07374]
  128421901: tubulin alpha-4 chain-like [K07374]
  TUBAL3 (128422244): tubulin alpha chain-like 3 isoform X1 [K07374]
  TUBB4A (128404744): tubulin beta-4A chain [K07375]
  TUBB4B (128406310): tubulin beta-4B chain isoform X1 [K07375]
  TUBB (128408669): tubulin beta chain [K07375]
  TUBB1 (128416512): tubulin beta-1 chain isoform X1 [K07375]
  TUBB6 (128417629): tubulin beta-6 chain isoform X1 [K07375]
  128417822: tubulin beta-1 chain-like [K07375]
  128417823: tubulin beta-1 chain-like [K07375]
  128417824: tubulin beta-2 chain [K07375]
  TUBB3 (128420310): tubulin beta-3 chain [K07375]
  NLGN2 (128400150): neuroligin [K07378]
  NLGN3 (128406758): neuroligin [K07378]
  NLGN4X (128413233): neuroligin [K07378]
  NLGN1 (128414783): neuroligin [K07378]
  CNTNAP1 (128399996): contactin associated protein 1 [K07379]
  CNTNAP2 (128398551): contactin associated protein-like 2 [K07380]
  UNC5D (128403202): netrin receptor unc-5 [K07521]
  UNC5A (128408054): netrin receptor unc-5 [K07521]
  UNC5B (128413945): netrin receptor unc-5 [K07521]
  UNC5C (128421350): netrin receptor unc-5 [K07521]
  LRRC4C (128413569): netrin-G1 ligand [K07523]
  SRGAP3 (128408414): SLIT-ROBO Rho GTPase activating protein [K07526]
  SRGAP2 (128416123): SLIT-ROBO Rho GTPase activating protein [K07526]
  SRGAP1 (128421594): SLIT-ROBO Rho GTPase activating protein [K07526]
  RAP1B (128422090): ras-related protein Rap-1b isoform X1 [K07836]
  ARF6 (128412506): ADP-ribosylation factor 6 [K07941]
  128420275: ADP-ribosylation factor 6-like [K07941]
  128412838: SH2 domain-containing protein 1B [K07989]
  EZR (128410700): ezrin isoform X1 [K08007]
  RAPGEF2 (128420917): Rap guanine nucleotide exchange factor 2 [K08018]
  RAPGEF6 (128407862): Rap guanine nucleotide exchange factor 6 [K08020]
  PTPRZ1 (128422068): receptor-type tyrosine-protein phosphatase zeta [K08114; EC 3.1.3.48]
  TRIO (128417913): triple functional domain protein isoform X1 [K08810; EC 2.7.11.1]
  ANK2 (128421219): ankyrin-2 [K09255]
  ANK3 (128413860): ankyrin-3 [K09259]
  128401025: myosin-10-like isoform X1 [K10352]
  MYH11 (128401235): myosin-11 isoform X1 [K10352]
  MYH10 (128407624): myosin-10 isoform X1 [K10352]
  MYH9 (128421690): myosin-9 isoform X1 [K10352]
  DYNLL2 (128402673): dynein light chain 2, cytoplasmic [K10418]
  DYNLL1 (128403834): dynein light chain 1, cytoplasmic [K10418]
  MAP2 (128401691): microtubule-associated protein 2 [K10430]
  MYL6 (128404987): myosin light polypeptide 6 isoform X1 [K12751]
  128405004: myosin light polypeptide 6-like [K12751]
  128422312: myosin light polypeptide 6-like [K12751]
  MYL9 (128416343): myosin regulatory light polypeptide 9 isoform X1 [K12755]
  128417587: myosin regulatory light chain 2, smooth muscle minor isoform isoform X1 [K12757]
  CD2AP (128409841): CD2-associated protein isoform X1 [K13738]
  DOK1 (128420622): docking protein 1 [K14752]
  RIMS1 (128410235): regulating synaptic membrane exocytosis protein 1 [K15291]
  ERC1 (128422731): ELKS/RAB6-interacting/CAST family member 1 [K16072]
  LRFN5 (128408160): leucine-rich repeat and fibronectin type-III domain-containing protein 5 [K16358]
  128418204: leucine-rich repeat and fibronectin type-III domain-containing protein 5 [K16358]
  LRRC4B (128399658): netrin-G3 ligand [K16360]
  CRTAM (128402885): cytotoxic and regulatory T-cell molecule isoform X1 [K16361]
  GLDN (128402019): gliomedin [K16364]
  IQGAP1 (128401686): ras GTPase-activating-like protein IQGAP1 [K16848]
  128404293: actin-related protein 2-like [K17260]
  ACTR2 (128409907): actin-related protein 2 isoform X1 [K17260]
  MBP (128417678): myelin basic protein isoform X1 [K17269]
  PRKCQ (128422749): protein kinase C theta type [K18052; EC 2.7.11.13]
  128415090: podocin-like [K18268]
  NPHS2 (128415272): podocin [K18268]
  ACTR3 (128421830): actin-related protein 3 [K18584]
  ACTR3B (128423832): actin-related protein 3B isoform X1 [K18584]
  PMP22 (128407596): peripheral myelin protein 22 [K19289]
  PRKCB (128402084): protein kinase C beta type isoform X1 [K19662; EC 2.7.11.13]
  PRKCG (128399462): protein kinase C gamma type [K19663; EC 2.7.11.13]
  MTSS1 (128417095): metastasis suppressor protein 1 [K20128]
  MTSS2 (128419086): metastasis suppressor protein 1 [K20128]
  DOK2 (128419996): docking protein 2 [K20234]
  GRIP2 (128408394): glutamate receptor-interacting protein [K20251]
  GRIP1 (128422641): glutamate receptor-interacting protein [K20251]
  CASKIN1 (128401880): CASK-interacting protein [K21952]
  CASKIN2 (128407484): CASK-interacting protein [K21952]
  WASL (128421698): neural Wiskott-Aldrich syndrome protein [K23612]
  SPTBN2 (128404156): spectrin beta, non-erythrocytic 2 [K23932]
  EPB41L2 (128410534): band 4.1-like protein 1/2/3 [K23961]
  EPB41L1 (128416347): band 4.1-like protein 1/2/3 [K23961]
  EPB41L3 (128417592): band 4.1-like protein 1/2/3 [K23961]
  MPP3 (128399569): MAGUK p55 subfamily member 3 [K24049]
  NPHS1 (128418573): nephrin [K24496]
  128417313: myelin P2 protein-like [K24977]
  SLITRK1 (128411930): SLIT and NTRK-like protein 1 [K25832]
  SLITRK2 (128406505): SLIT and NTRK-like protein 2 [K25833]
  SLITRK3 (128414729): SLIT and NTRK-like protein 3 [K25834]
  SLITRK5 (128411935): SLIT and NTRK-like protein 5 [K25836]
  SLITRK6 (128411932): SLIT and NTRK-like protein 6 [K25837]
  KIRREL3 (128402880): kin of IRRE-like protein 3 isoform X1 [K25874]
  KIRREL1 (128404166): kin of IRRE-like protein 1 [K25874]
  KIRREL2 (128418575): kin of IRRE-like protein 2 isoform X1 [K25874]
  PPFIA3 (128400512): liprin-alpha [K26226]
  PPFIA1 (128413968): liprin-alpha [K26226]
  PPFIA4 (128416257): liprin-alpha [K26226]
  PPFIA2 (128422653): liprin-alpha [K26226]
  PALS2 (128424448): MAGUK p55 subfamily member 6 [K28619]
